Citrate cycle (TCA cycle) - Roseobacter ponti
KEGG pathway rpon00020
Organism: Roseobacter ponti (Prokaryotes > Bacteria > Alphaproteobacteria > Roseobacter)
Genes are placed on KEGG's reference pathway by orthology. The organism may not use every step.
Class: Metabolism > Carbohydrate metabolism

The citrate cycle (TCA cycle, Krebs cycle) is an important aerobic pathway for the final steps of the oxidation of carbohydrates and fatty acids. The cycle starts with acetyl-CoA, the activated form of acetate, derived from glycolysis and pyruvate oxidation for carbohydrates and from beta oxidation of fatty acids. The two-carbon acetyl group in acetyl-CoA is transferred to the four-carbon compound of oxaloacetate to form the six-carbon compound of citrate. In a series of reactions two carbons in citrate are oxidized to CO2 and the reaction pathway supplies NADH for use in the oxidative phosphorylation and other metabolic processes. The pathway also supplies important precursor metabolites including 2-oxoglutarate. At the end of the cycle the remaining four-carbon part is transformed back to oxaloacetate. According to the genome sequence data, many organisms seem to lack genes for the full cycle, but contain genes for specific segments.

Citrate cycle (TCA cycle, Krebs cycle) (module M00009, complete in this genome):
1. Acetyl-CoA + Oxaloacetate <=> Citrate. Citrate + CoA <=> Acetyl-CoA + H2O + Oxaloacetate (R00351, EC 2.3.3.1). Catalysed by citrate synthase: gltA (G3256_06985).
2. Citrate <=> Isocitrate. Citrate <=> cis-Aconitate + H2O (R01325, EC 4.2.1.3). Catalysed by aconitate hydratase: acnA (G3256_10400). Then: Isocitrate <=> cis-Aconitate + H2O (R01900, EC 4.2.1.3). Catalysed by aconitate hydratase: acnA. Alternatively: Citrate <=> Isocitrate (R01324, EC 4.2.1.3). Catalysed by aconitate hydratase: acnA.
3. Isocitrate => 2-Oxoglutarate. Isocitrate + NADP+ <=> Oxalosuccinate + NADPH + H+ (R01899, EC 1.1.1.42). Catalysed by isocitrate dehydrogenase: G3256_08870, G3256_12260. Then: Oxalosuccinate <=> 2-Oxoglutarate + CO2 (R00268, EC 1.1.1.42). Catalysed by isocitrate dehydrogenase: G3256_08870, G3256_12260. Alternatively: Isocitrate + NADP+ <=> 2-Oxoglutarate + CO2 + NADPH + H+ (R00267, EC 1.1.1.42). Catalysed by isocitrate dehydrogenase: G3256_08870, G3256_12260.
4. 2-Oxoglutarate + Enzyme N6-(lipoyl)lysine => [Dihydrolipoyllysine-residue succinyltransferase] S-succinyldihydrolipoyllysine. 2-Oxoglutarate + Thiamin diphosphate <=> 3-Carboxy-1-hydroxypropyl-ThPP + CO2 (R00621, EC 1.2.4.2). Catalysed by 2-oxoglutarate dehydrogenase E1 component: G3256_15425. Then: 3-Carboxy-1-hydroxypropyl-ThPP + Enzyme N6-(lipoyl)lysine <=> [Dihydrolipoyllysine-residue succinyltransferase] S-succinyldihydrolipoyllysine + Thiamin diphosphate (R03316, EC 1.2.4.2). Catalysed by 2-oxoglutarate dehydrogenase E1 component: G3256_15425. Alternatively: 2-Oxoglutarate + Enzyme N6-(lipoyl)lysine <=> [Dihydrolipoyllysine-residue succinyltransferase] S-succinyldihydrolipoyllysine + CO2 (R01700, EC 1.2.4.2). Catalysed by 2-oxoglutarate dehydrogenase E1 component: G3256_15425.
5. [Dihydrolipoyllysine-residue succinyltransferase] S-succinyldihydrolipoyllysine <=> Succinyl-CoA + Enzyme N6-(dihydrolipoyl)lysine. Succinyl-CoA + Enzyme N6-(dihydrolipoyl)lysine <=> CoA + [Dihydrolipoyllysine-residue succinyltransferase] S-succinyldihydrolipoyllysine (R02570, EC 2.3.1.61). Catalysed by 2-oxoglutarate dehydrogenase E2 component (dihydrolipoamide succinyltransferase): odhB (G3256_15430).
6. Enzyme N6-(dihydrolipoyl)lysine <=> Enzyme N6-(lipoyl)lysine. Enzyme N6-(dihydrolipoyl)lysine + NAD+ <=> Enzyme N6-(lipoyl)lysine + NADH + H+ (R07618, EC 1.8.1.4). Catalysed by dihydrolipoyl dehydrogenase: lpdA (G3256_10060), lpdA (G3256_15450).
7. Succinyl-CoA <=> Succinate. ATP + Succinate + CoA <=> ADP + Orthophosphate + Succinyl-CoA (R00405, EC 6.2.1.5). Catalysed by succinyl-CoA synthetase alpha subunit: sucD (G3256_15415); succinyl-CoA synthetase beta subunit: sucC (G3256_15390).
8. Succinate <=> Fumarate. Quinone + Succinate <=> Hydroquinone + Fumarate (R02164, EC 1.3.5.1). Catalysed by succinate dehydrogenase flavoprotein subunit: G3256_15315; succinate dehydrogenase iron-sulfur subunit: G3256_15295; succinate dehydrogenase cytochrome b subunit: sdhC (G3256_15325); succinate dehydrogenase membrane anchor subunit: sdhD (G3256_15320); succinate dehydrogenase flavoprotein subunit: G3256_11705; succinate dehydrogenase iron-sulfur subunit: G3256_11720; succinate dehydrogenase subunit C: G3256_11715; succinate dehydrogenase subunit D: sdhC (G3256_11710).
9. Fumarate <=> (S)-Malate. (S)-Malate <=> Fumarate + H2O (R01082, EC 4.2.1.2). Catalysed by fumarate hydratase, class II: fumC (G3256_07780).
10. (S)-Malate <=> Oxaloacetate. (S)-Malate + NAD+ <=> Oxaloacetate + NADH + H+ (R00342, EC 1.1.1.37). Catalysed by malate dehydrogenase: mdh (G3256_15385).

Pyruvate oxidation, pyruvate => acetyl-CoA (module M00307, complete in this genome):
1. Pyruvate + Thiamin diphosphate => 2-(alpha-Hydroxyethyl)thiamine diphosphate. Pyruvate + Thiamin diphosphate <=> 2-(alpha-Hydroxyethyl)thiamine diphosphate + CO2 (R00014, EC 1.2.4.1). Catalysed by pyruvate dehydrogenase E1 component subunit alpha: pdhA (G3256_10130); pyruvate dehydrogenase E1 component subunit beta: G3256_10135.
2. 2-(alpha-Hydroxyethyl)thiamine diphosphate + Enzyme N6-(lipoyl)lysine <=> [Dihydrolipoyllysine-residue acetyltransferase] S-acetyldihydrolipoyllysine + Thiamin diphosphate (R03270, EC 1.2.4.1). Catalysed by pyruvate dehydrogenase E1 component subunit alpha: pdhA; pyruvate dehydrogenase E1 component subunit beta: G3256_10135.
3. [Dihydrolipoyllysine-residue acetyltransferase] S-acetyldihydrolipoyllysine <=> Acetyl-CoA + Enzyme N6-(dihydrolipoyl)lysine. Acetyl-CoA + Enzyme N6-(dihydrolipoyl)lysine <=> CoA + [Dihydrolipoyllysine-residue acetyltransferase] S-acetyldihydrolipoyllysine (R02569, EC 2.3.1.12). Catalysed by pyruvate dehydrogenase E2 component (dihydrolipoyllysine-residue acetyltransferase): G3256_10140.
* Alternative to steps 1-3: Pyruvate => Acetyl-CoA. Pyruvate + CoA + NAD+ <=> Acetyl-CoA + CO2 + NADH + H+ (R00209, EC 1.2.1.104). Catalysed by pyruvate dehydrogenase E1 component subunit alpha: pdhA; pyruvate dehydrogenase E1 component subunit beta: G3256_10135; dihydrolipoyl dehydrogenase: lpdA; pyruvate dehydrogenase E2 component (dihydrolipoyllysine-residue acetyltransferase): G3256_10140.
4. Enzyme N6-(dihydrolipoyl)lysine <=> Enzyme N6-(lipoyl)lysine. Reaction R07618 (lpdA), as in step 6 of module M00009.

Further reactions:
* Oxaloacetate => Phosphoenolpyruvate. ATP + Oxaloacetate <=> ADP + Phosphoenolpyruvate + CO2 (R00341, EC 4.1.1.49). Catalysed by phosphoenolpyruvate carboxykinase (ATP): G3256_02685.
* Pyruvate => Oxaloacetate. ATP + Pyruvate + HCO3- <=> ADP + Orthophosphate + Oxaloacetate (R00344, EC 6.4.1.1). Catalysed by pyruvate carboxylase: G3256_06155.

Compounds on the reference map, across all species:
Pyruvate; Acetyl-CoA; 2-Oxoglutarate; Oxaloacetate; Succinate; Thiamin diphosphate; Phosphoenolpyruvate; Succinyl-CoA; Fumarate; (S)-Malate; Citrate; Isocitrate; cis-Aconitate; 2-(alpha-Hydroxyethyl)thiamine diphosphate; Oxalosuccinate; 3-Carboxy-1-hydroxypropyl-ThPP; Enzyme N6-(lipoyl)lysine; Enzyme N6-(dihydrolipoyl)lysine; [Dihydrolipoyllysine-residue succinyltransferase] S-succinyldihydrolipoyllysine; [Dihydrolipoyllysine-residue acetyltransferase] S-acetyldihydrolipoyllysine

Modules complete in this genome:
* Citrate cycle, first carbon oxidation, oxaloacetate => 2-oxoglutarate (M00010)
* Citrate cycle, second carbon oxidation, 2-oxoglutarate => oxaloacetate (M00011)
* Gluconeogenesis, oxaloacetate => fructose-6P (M00003)
* Citrate cycle (TCA cycle, Krebs cycle) (M00009)
* Pyruvate oxidation, pyruvate => acetyl-CoA (M00307)

Related pathways:
* Glycolysis / Gluconeogenesis; Ascorbate and aldarate metabolism; Fatty acid biosynthesis; Fatty acid degradation; Oxidative phosphorylation; Arginine biosynthesis; Alanine, aspartate and glutamate metabolism; Valine, leucine and isoleucine degradation; Tyrosine metabolism; D-Amino acid metabolism; Glyoxylate and dicarboxylate metabolism
